MRPS24: predicted functional interactions
Reactome functional interaction network. Organism: Homo sapiens.

- MRPS24 has a predicted functional interaction (classifier score) with MTG1 (0.90).